Adenosylcobalamin biosynthesis in Tepidimonas fonticaldi

Class: Cofactor biosynthesis. Proteins placed by automatic annotation (unreviewed entries).

Sub-pathway: cob(II)yrinate a,c-diamide from precorrin-2 (aerobic route)
Step 1 of 10: precorrin-2 C(20)-methyltransferase (EC 2.1.1.130). Genes: A9O67_06585 (A0A1A6DUV8)
  precorrin-2 + S-adenosyl-L-methionine = precorrin-3A + S-adenosyl-L-homocysteine + H(+) [RHEA:16841]

Sub-pathway: adenosylcobalamin from cob(II)yrinate a,c-diamide
Step 2 of 7: corrinoid adenosyltransferase (EC 2.5.1.17). Genes: A9O67_06615 (A0A1A6DVU5)
  2 cob(II)alamin + reduced [electron-transfer flavoprotein] + 2 ATP = 2 adenosylcob(III)alamin + 2 triphosphate + oxidized [electron-transfer flavoprotein] + 3 H(+) [RHEA:28671]
  2 cob(II)yrinate a,c diamide + reduced [electron-transfer flavoprotein] + 2 ATP = 2 adenosylcob(III)yrinate a,c-diamide + 2 triphosphate + oxidized [electron-transfer flavoprotein] + 3 H(+) [RHEA:11528]
Step 5 of 7: adenosylcobinamide-phosphate guanylyltransferase (EC 2.7.7.62); adenosylcobinamide kinase (EC 2.7.1.156). Genes: A9O67_06545 (A0A1A6DUP7)
  adenosylcob(III)inamide phosphate + GTP + H(+) = adenosylcob(III)inamide-GDP + diphosphate [RHEA:22712]
  adenosylcob(III)inamide + ATP = adenosylcob(III)inamide phosphate + ADP + H(+) [RHEA:15769]
  adenosylcob(III)inamide + GTP = adenosylcob(III)inamide phosphate + GDP + H(+) [RHEA:15765]
Step 7 of 7: adenosylcobinamide-GDP ribazoletransferase (EC 2.7.8.26). Genes: cobS (A9O67_06670, A0A1A6DV57)
  alpha-ribazole + adenosylcob(III)inamide-GDP = adenosylcob(III)alamin + GMP + H(+) [RHEA:16049]
  alpha-ribazole 5'-phosphate + adenosylcob(III)inamide-GDP = adenosylcob(III)alamin 5'-phosphate + GMP + H(+) [RHEA:23560]

Not placed at a step:
Other members. Genes: cobH (A9O67_06580, A0A1A6DUQ2), A9O67_06605 (A0A1A6DUQ7), cobQ (A9O67_06660, A0A1A6DUR2), cobD (A9O67_06280, A0A1A6DUY3), A9O67_06595 (A0A1A6DV36), A9O67_06590 (A0A1A6DV47), A9O67_06600 (A0A1A6DVE7), cobD (A9O67_06650, A0A1A6DVF1)
